EMBL GEMs Bacillus cihuensis FJAT 14515: Methylglyoxal Metabolism
Organism: Bacillus cihuensis FJAT 14515
5 reactions and 8 genes.
The model file names no subsystems; reactions are grouped by the subsystem or pathway that their identifiers have in BiGG, VMH, KEGG or MetaCyc, so a group may be only a fragment of its pathway.

- Dihydroxyacetone phosphate => Methylglyoxal + Phosphate in the cytosol. Methylglyoxal synthase (EC 4.2.3.3), encoded by WP_028389720.1 or WP_028391533.1 (can also be spontaneous).
- H+ + Methylglyoxal + NADPH => Acetol + NADP+ in the cytosol. Aldose reductase (methylglyoxal) (EC 1.1.1.-), encoded by WP_028389979.1.
- H+ + Methylglyoxal + NADH => D-Lactaldehyde + NAD+ in the cytosol. D-Lactaldehyde:NAD+ 1-oxidoreductase (EC 1.1.1.79), encoded by WP_028390789.1.
- Reduced glutathione + Methylglyoxal => (R)-S-Lactoylglutathione in the cytosol. Lactoylglutathione lyase (EC 4.4.1.5), encoded by WP_028391215.1 or WP_051405012.1.
- H2O + (R)-S-Lactoylglutathione => Reduced glutathione + H+ + D-Lactate in the cytosol. Hydroxyacylglutathione hydrolase (EC 3.1.2.6), encoded by WP_028391128.1 or WP_028391788.1.

Genes: WP_028389979.1, WP_028391128.1, WP_028391788.1, WP_028390789.1, WP_028391215.1, WP_051405012.1, WP_028389720.1, WP_028391533.1